Succinyl-CoA degradation in Aramus guarauna

Class: Ketone metabolism. Proteins placed by automatic annotation (unreviewed entries).

Sub-pathway: acetoacetyl-CoA from succinyl-CoA
Step 1 of 1: 3-oxoacid CoA-transferase (EC 2.8.3.5). Genes: Oxct1 (ARAGUA_R10315, A0A7L1SQM1)
  a 3-oxo acid + succinyl-CoA = a 3-oxoacyl-CoA + succinate [RHEA:24564]
  acetoacetate + succinyl-CoA = acetoacetyl-CoA + succinate [RHEA:25480]
